Tryptophan metabolism - Liquorilactobacillus hordei
KEGG pathway lhw00380
Organism: Liquorilactobacillus hordei (Prokaryotes > Bacteria > Bacilli > Liquorilactobacillus)
Projected from a reference pathway through KEGG orthologs, so not all of it need apply to this organism.
Class: Metabolism > Amino acid metabolism

## Reactions
  (Indol-3-yl)acetamide => Indole-3-acetate. (Indol-3-yl)acetamide + H2O <=> Indole-3-acetate + Ammonia (R03096, EC 3.5.1.4). Catalysed by amidase: BSQ49_01180.
  2-Oxoadipate => Glutaryl-CoA. 2-Oxoadipate + CoA + NAD+ <=> Glutaryl-CoA + CO2 + NADH + H+ (R01933, EC 1.2.1.-). Catalysed by dihydrolipoyl dehydrogenase: BSQ49_00280, BSQ49_09695.
